Gilvimarinus japonicus 12-2

Carbohydrate-active enzymes of this genome, by CAZy family (locus or protein name [GenBank protein]).
Taxonomy ID: 1796469
Lineage: cellular organisms; Bacteria; Pseudomonadati; Pseudomonadota; Gammaproteobacteria; Cellvibrionales; Cellvibrionaceae; Gilvimarinus
Glycoside Hydrolases (GH) in 127 proteins; GlycosylTransferases (GT) in 35 proteins; Polysaccharide Lyases (PL) in 23 proteins; Carbohydrate Esterases (CE) in 11 proteins; Auxiliary Activitys (AA) in 4 proteins; Carbohydrate-Binding Modules (CBM) in 87 proteins

GH2 (3): R50076_01460 [BFM19097.1]; R50076_32030 [BFM22154.1]; R50076_13320 [BFM20283.1]
GH3 (4): R50076_02810 [BFM19232.1]; R50076_24140 (fragment) [BFM21365.1]; R50076_21000 [BFM21051.1]; R50076_10360 [BFM19987.1]
GH5 (8): R50076_30060 [BFM21957.1]; R50076_08560 [BFM19807.1]; R50076_01900 [BFM19141.1]; R50076_33510 [BFM22302.1]; R50076_03630 (fragment) [BFM19314.1]; R50076_06550 [BFM19606.1]; R50076_01180 [BFM19069.1]; R50076_27550 [BFM21706.1]
GH5+CBM10+CBM10+CBM10 (1): R50076_17700 [BFM20721.1]
GH5+CBM35+CBM32+CBM35 (1): R50076_27510 [BFM21702.1]
GH5+CBM6 (1): R50076_10370 [BFM19988.1]
GH5+CBM6+CBM81 (1): R50076_25200 [BFM21471.1]
GH9 (2): R50076_12310 [BFM20182.1]; R50076_21420 [BFM21093.1]
GH9+CBM3+CBM2 (1): R50076_25830 [BFM21534.1]
GH10 (1): R50076_31100 [BFM22061.1]
GH11+CBM60 (1): R50076_28860 [BFM21837.1]
GH13 (5): R50076_22970 [BFM21248.1]; R50076_17690 [BFM20720.1]; R50076_25280 [BFM21479.1]; R50076_02440 [BFM19195.1]; R50076_01330 [BFM19084.1]
GH15 (2): R50076_02420 [BFM19193.1]; R50076_07060 [BFM19657.1]
GH16 (2): R50076_04850 (BglS) [BFM19436.1]; R50076_12580 [BFM20209.1]
GH16+CBM13 (1): R50076_13350 [BFM20286.1]
GH16+CBM6+CBM56 (1): R50076_31950 [BFM22146.1]
GH16+CBM6+CBM6 (1): R50076_13440 [BFM20295.1]
GH16+GH128+CBM6 (1): R50076_21060 [BFM21057.1]
GH16+GH128+CBM6+CBM32+CBM32 (1): R50076_01970 [BFM19148.1]
GH16+GH16 (1): R50076_23520 [BFM21303.1]
GH18 (2): R50076_12820 (fragment) [BFM20233.1]; R50076_29400 [BFM21891.1]
GH18+CBM12+CBM6 (1): R50076_34860 [BFM22437.1]
GH20 (3): R50076_30620 [BFM22013.1]; R50076_32550 [BFM22206.1]; R50076_26360 [BFM21587.1]
GH23 (4): R50076_20980 [BFM21049.1]; R50076_11160 [BFM20067.1]; R50076_08810 (MltF) [BFM19832.1]; R50076_14850 (SlT) [BFM20436.1]
GH23+CBM50+CBM50+CBM50 (1): R50076_18120 [BFM20763.1]
GH26 (1): R50076_33050 [BFM22256.1]
GH26+CBM31 (1): R50076_26010 [BFM21552.1]
GH27 (1): R50076_03640 [BFM19315.1]
GH28 (2): R50076_05930 (Pelb_1) [BFM19544.1]; R50076_05950 (Pelb_2) [BFM19546.1]
GH43 (9): R50076_02700 [BFM19221.1]; R50076_28740 [BFM21825.1]; R50076_28710 [BFM21822.1]; R50076_08540 [BFM19805.1]; R50076_21500 [BFM21101.1]; R50076_08510 [BFM19802.1]; R50076_01710 [BFM19122.1]; R50076_28730 [BFM21824.1]; R50076_28920 [BFM21843.1]
GH43+CBM13 (1): R50076_23790 [BFM21330.1]
GH43+CBM13+CBM13 (1): R50076_28690 [BFM21820.1]
GH43+CBM91 (1): R50076_33060 [BFM22257.1]
GH50 (3): R50076_13430 [BFM20294.1]; R50076_13040 [BFM20255.1]; R50076_13230 [BFM20274.1]
GH51 (1): R50076_28680 [BFM21819.1]
GH55 (1): R50076_28630 [BFM21814.1]
GH57 (1): R50076_17510 [BFM20702.1]
GH67 (1): R50076_01540 [BFM19105.1]
GH73 (1): R50076_16800 (FlgJ) [BFM20631.1]
GH77 (1): R50076_17520 (MalQ) [BFM20703.1]
GH79 (1): R50076_02030 [BFM19154.1]
GH84 (1): R50076_20160 [BFM20967.1]
GH86 (1): R50076_12980 [BFM20249.1]
GH93 (1): R50076_08530 [BFM19804.1]
GH93+CBM13 (1): R50076_08610 [BFM19812.1]
GH94 (2): R50076_22940 [BFM21245.1]; R50076_33380 [BFM22289.1]
GH95 (1): R50076_00700 [BFM19021.1]
GH97 (4): R50076_01360 [BFM19087.1]; R50076_32520 [BFM22203.1]; R50076_28700 [BFM21821.1]; R50076_31080 [BFM22059.1]
GH103 (2): R50076_12520 [BFM20203.1]; R50076_27130 (MltB) [BFM21664.1]
GH105 (3): R50076_23650 [BFM21316.1]; R50076_05920 [BFM19543.1]; R50076_01440 [BFM19095.1]
GH115 (1): R50076_02760 [BFM19227.1]
GH117 (1): R50076_13160 [BFM20267.1]
GH130 (1): R50076_03610 [BFM19312.1]
GH146 (1): R50076_28910 [BFM21842.1]
GH158 (1): R50076_31580 [BFM22109.1]
GH186 (1): R50076_19710 [BFM20922.1]
GHnc (4): R50076_32630 [BFM22214.1]; R50076_29450 [BFM21896.1]; R50076_18400 (MltG) [BFM20791.1]; R50076_27120 (RlpA) [BFM21663.1]
GT1 (1): R50076_09160 [BFM19867.1]
GT2 (9): R50076_25000 [BFM21451.1]; R50076_11880 [BFM20139.1]; R50076_11940 [BFM20145.1]; R50076_19700 [BFM20921.1]; R50076_28010 [BFM21752.1]; R50076_29800 [BFM21931.1]; R50076_26470 [BFM21598.1]; R50076_26460 [BFM21597.1]; R50076_21270 [BFM21078.1]
GT2+GT2 (1): R50076_11840 [BFM20135.1]
GT2+GTnc+GT2+GTnc (1): R50076_26480 [BFM21599.1]
GT4 (5): R50076_11900 [BFM20141.1]; R50076_16580 [BFM20609.1]; R50076_08860 (fragment) [BFM19837.1]; R50076_12090 [BFM20160.1]; R50076_11910 [BFM20142.1]
GT5 (1): R50076_17480 (GlgA) [BFM20699.1]
GT9 (2): R50076_29820 (WaaF) [BFM21933.1]; R50076_21380 (WaaC) [BFM21089.1]
GT19 (1): R50076_19800 (LpxB) [BFM20931.1]
GT20 (1): R50076_07070 (OtsA) [BFM19658.1]
GT28 (1): R50076_07400 (MurG) [BFM19691.1]
GT30 (1): R50076_04510 (WaaA) [BFM19402.1]
GT32 (1): R50076_12030 [BFM20154.1]
GT39 (1): R50076_08300 [BFM19781.1]
GT51 (2): R50076_29700 [BFM21921.1]; R50076_11330 (MrcB) [BFM20084.1]
GT81 (1): R50076_22990 [BFM21250.1]
GT114 (1): R50076_12060 [BFM20157.1]
GT119 (2): R50076_27140 (RodA) [BFM21665.1]; R50076_07390 (FtsW) [BFM19690.1]
GT121 (1): R50076_29810 [BFM21932.1]
GTnc (1): R50076_33970 [BFM22348.1]
PL1 (2): R50076_23570 [BFM21308.1]; R50076_05700 [BFM19521.1]
PL1+CBM35+PL1 (1): R50076_23450 [BFM21296.1]
PL6 (1): R50076_09660 [BFM19917.1]
PL6+CBM106 (1): R50076_26090 [BFM21560.1]
PL7 (1): R50076_09730 [BFM19924.1]
PL10 (3): R50076_00150 [BFM18966.1]; R50076_03120 (Pela_1) [BFM19263.1]; R50076_28830 (Pela_2) [BFM21834.1]
PL14 (2): R50076_20990 [BFM21050.1]; R50076_01400 [BFM19091.1]
PL17 (1): R50076_09670 [BFM19918.1]
PL29 (1): R50076_01500 [BFM19101.1]
PL31 (1): R50076_03650 [BFM19316.1]
PL38 (2): R50076_01480 [BFM19099.1]; R50076_01490 [BFM19100.1]
CE2 (3): R50076_23120 [BFM21263.1]; R50076_04480 [BFM19399.1]; R50076_27450 [BFM21696.1]
CE8 (2): R50076_16470 [BFM20598.1]; R50076_05750 [BFM19526.1]
CE9 (1): R50076_09010 (NagA) [BFM19852.1]
CE11 (2): R50076_01010 (Lpxc_1) [BFM19052.1]; R50076_07460 (Lpxc_2) [BFM19697.1]
CE12 (1): R50076_14350 (RhgT) [BFM20386.1]
CE20 (1): R50076_34880 [BFM22439.1]
AA10+CBM2 (1): R50076_28660 [BFM21817.1]
AA10+CBM5 (2): R50076_22070 [BFM21158.1]; R50076_34550 [BFM22406.1]
AA10+CBM5+CBM73 (1): R50076_10830 [BFM20034.1]
CBM2 (1): R50076_33310 (fragment) [BFM22282.1]
CBM2+CBM60+GH10 (1): R50076_31840 [BFM22135.1]
CBM2+GH5 (2): R50076_24070 [BFM21358.1]; R50076_24080 [BFM21359.1]
CBM5+CBM35+GH5 (1): R50076_27520 [BFM21703.1]
CBM5+CBM73+GH18 (2): R50076_27810 [BFM21732.1]; R50076_23490 [BFM21300.1]
CBM6 (2): R50076_25860 [BFM21537.1]; R50076_13360 [BFM20287.1]
CBM6+CBM6+CBM6+GH86 (1): R50076_13060 [BFM20257.1]
CBM6+CBM6+GH16 (1): R50076_05850 [BFM19536.1]
CBM6+GH5 (1): R50076_04830 [BFM19434.1]
CBM6+GH5+CBM6 (1): R50076_10400 [BFM19991.1]
CBM10+GH26 (2): R50076_33280 [BFM22279.1]; R50076_02990 [BFM19250.1]
CBM13 (1): R50076_01730 [BFM19124.1]
CBM13+PL3 (1): R50076_10420 [BFM19993.1]
CBM16+CBM32+PL18 (1): R50076_17650 [BFM20716.1]
CBM26+CBM26+CBM26 (1): R50076_02450 [BFM19196.1]
CBM31 (1): R50076_25990 [BFM21550.1]
CBM32+CBM32+CBM32+CBM32 (1): R50076_05800 [BFM19531.1]
CBM32+CBM32+CBM6+CBM56 (1): R50076_23500 [BFM21301.1]
CBM32+CBM32+PL6 (1): R50076_20030 (fragment) [BFM20954.1]
CBM32+CBM6+CBM32+GH87 (2): R50076_28620 [BFM21813.1]; R50076_28610 [BFM21812.1]
CBM32+PL7 (1): R50076_09760 [BFM19927.1]
CBM35+CBM35+CBM35+CBM35+GH87 (1): R50076_01300 [BFM19081.1]
CBM35+CE8+PL10 (1): R50076_23460 [BFM21297.1]
CBM35+GH87 (1): R50076_01350 [BFM19086.1]
CBM41+CBM41+CBM48+GH13 (1): R50076_26140 (PulA) [BFM21565.1]
CBM48+GH13 (1): R50076_17490 (GlgB) [BFM20700.1]
CBM50 (3): R50076_29290 (AmiB) [BFM21880.1]; R50076_00360 [BFM18987.1]; R50076_12290 [BFM20180.1]
CBM73+CBM12+GH19 (1): R50076_00420 [BFM18993.1]
CBM73+GH18 (1): R50076_08500 (fragment) [BFM19801.1]
CBM85+GH10 (2): R50076_11450 [BFM20096.1]; R50076_27820 [BFM21733.1]
CBM101 (2): R50076_30390 [BFM21990.1]; R50076_13340 [BFM20285.1]
CBM108 (1): R50076_02740 [BFM19225.1]
CBMnc+CBM32+PL18 (1): R50076_03800 [BFM19331.1]
CBMnc+CBM32+PL7 (1): R50076_03790 [BFM19330.1]